A KEGG organism pathway
Organism: Pestalotiopsis fici (Eukaryotes > Fungi > Ascomycetes > Sordariomycetes)
Genes are placed on KEGG's reference pathway by orthology. The organism may not use every step.

Reactions:
1-Methylxanthine => 1-Methyluric acid. 1-Methylxanthine + H2O + Oxygen <=> 1-Methyluric acid + Hydrogen peroxide (R07942, EC 1.17.3.2). Catalysed by xanthine dehydrogenase/oxidase: PFICI_08825.
1,3,7-Trimethyluric acid => 3,6,8-Trimethylallantoin. 1,3,7-Trimethyluric acid + Oxygen + 2 H2O <=> 3,6,8-Trimethylallantoin + CO2 + Hydrogen peroxide (R07981, EC 1.7.3.3). Catalysed by urate oxidase: PFICI_05327.
1,7-Dimethylxanthine => 1,7-Dimethyluric acid. 1,7-Dimethylxanthine + Oxygen + H2O <=> 1,7-Dimethyluric acid + Hydrogen peroxide (R07977, EC 1.17.3.2). Catalysed by xanthine dehydrogenase/oxidase: PFICI_08825.
Theobromine => 3,7-Dimethyluric acid. Theobromine + H2O + Oxygen <=> 3,7-Dimethyluric acid + Hydrogen peroxide (R07978, EC 1.17.3.2). Catalysed by xanthine dehydrogenase/oxidase: PFICI_08825.
7-Methylxanthine => 7-Methyluric acid. 7-Methylxanthine + Oxygen + H2O <=> 7-Methyluric acid + Hydrogen peroxide (R07979, EC 1.17.3.2). Catalysed by xanthine dehydrogenase/oxidase: PFICI_08825.

Name of this pathway: Caffeine metabolism - Pestalotiopsis fici
KEGG pathway pfy00232
Class: Metabolism > Biosynthesis of other secondary metabolites
